A KEGG organism pathway
Organism: Zingiber officinale (ginger) (Eukaryotes > Plants > Monocots > Ginger family)
Genes are placed on KEGG's reference pathway by orthology. The organism may not use every step.

[Reaction sequence 1 (genes listed for only part of it)]
(1) GTP => Formamidopyrimidine nucleoside triphosphate. GTP + H2O <=> Formamidopyrimidine nucleoside triphosphate (R00428, EC 3.5.4.16). Catalysed by GTP cyclohydrolase IA: 121972083, 121977089, 121986808, 121994979, 122011019, 122014059, 122019870, 122023626, 122035342, 122044276, 122051343, 122055748.
(2) Formamidopyrimidine nucleoside triphosphate => 2,5-Diaminopyrimidine nucleoside triphosphate. Formamidopyrimidine nucleoside triphosphate + H2O <=> 2,5-Diaminopyrimidine nucleoside triphosphate + Formate (R05046, EC 3.5.4.16). Catalysed by GTP cyclohydrolase IA: 121972083, 121977089, 121986808, 121994979, 122011019, 122014059, 122019870, 122023626, 122035342, 122044276, 122051343, 122055748.
(3) 2,5-Diaminopyrimidine nucleoside triphosphate <=> 2,5-Diamino-6-(5'-triphosphoryl-3',4'-trihydroxy-2'-oxopentyl)-amino-4-oxopyrimidine (R05048, EC 3.5.4.16). Catalysed by GTP cyclohydrolase IA: 121972083, 121977089, 121986808, 121994979, 122011019, 122014059, 122019870, 122023626, 122035342, 122044276, 122051343, 122055748.
(4) 2,5-Diamino-6-(5'-triphosphoryl-3',4'-trihydroxy-2'-oxopentyl)-amino-4-oxopyrimidine => 7,8-Dihydroneopterin 3'-triphosphate. 7,8-Dihydroneopterin 3'-triphosphate + H2O <=> 2,5-Diamino-6-(5'-triphosphoryl-3',4'-trihydroxy-2'-oxopentyl)-amino-4-oxopyrimidine (R04639, EC 3.5.4.16). Catalysed by GTP cyclohydrolase IA: 121972083, 121977089, 121986808, 121994979, 122011019, 122014059, 122019870, 122023626, 122035342, 122044276, 122051343, 122055748.
(5) 7,8-Dihydroneopterin 3'-triphosphate => Dihydroneopterin phosphate. Reaction R04638. No gene is listed for this step.
(6) Dihydroneopterin phosphate => 7,8-Dihydroneopterin. Reaction R04621. No gene is listed for this step.
* Alternative to steps 5-6: 7,8-Dihydroneopterin 3'-triphosphate => 7,8-Dihydroneopterin. 7,8-Dihydroneopterin 3'-triphosphate + 3 H2O <=> 7,8-Dihydroneopterin + 3 Orthophosphate (R04620, EC 3.1.3.1). Catalysed by alkaline phosphatase D: 121967739, 122052981.
(7) 7,8-Dihydroneopterin => 6-(Hydroxymethyl)-7,8-dihydropterin. 7,8-Dihydroneopterin <=> Glycolaldehyde + 6-(Hydroxymethyl)-7,8-dihydropterin (R03504, EC 4.1.2.25). Catalysed by 7,8-dihydroneopterin aldolase/epimerase/oxygenase: 121992192, 122000612, 122004904, 122039019.
(8) 6-(Hydroxymethyl)-7,8-dihydropterin => 6-Hydroxymethyl-7,8-dihydropterin diphosphate. ATP + 6-(Hydroxymethyl)-7,8-dihydropterin <=> AMP + 6-Hydroxymethyl-7,8-dihydropterin diphosphate (R03503, EC 2.7.6.3). Catalysed by 2-amino-4-hydroxy-6-hydroxymethyldihydropteridine diphosphokinase / dihydropteroate synthase: 122008414, 122016031.
(9) From the product of step 7: 6-(Hydroxymethyl)-7,8-dihydropterin => Dihydropteroate. 6-(Hydroxymethyl)-7,8-dihydropterin + 4-Aminobenzoate <=> Dihydropteroate + H2O (R03066, EC 2.5.1.15). Catalysed by 2-amino-4-hydroxy-6-hydroxymethyldihydropteridine diphosphokinase / dihydropteroate synthase: 122008414, 122016031.
(10) From the product of step 8: 6-Hydroxymethyl-7,8-dihydropterin diphosphate => Dihydropteroate. 6-Hydroxymethyl-7,8-dihydropterin diphosphate + 4-Aminobenzoate <=> Diphosphate + Dihydropteroate (R03067, EC 2.5.1.15). Catalysed by 2-amino-4-hydroxy-6-hydroxymethyldihydropteridine diphosphokinase / dihydropteroate synthase: 122008414, 122016031.
(11) Dihydropteroate => Dihydrofolate. ATP + Dihydropteroate + L-Glutamate <=> ADP + Orthophosphate + Dihydrofolate (R02237, EC 6.3.2.12, 6.3.2.17). Catalysed by folylpolyglutamate synthase: 121967392, 122015440, 122020894, 122023607, 122047118, 122052605, 122052607; dihydrofolate synthase: 121971840, 121976883.
(12) Dihydrofolate <=> Tetrahydrofolate. Tetrahydrofolate + NAD+ <=> Dihydrofolate + NADH + H+ (R00936, EC 1.5.1.3). Catalysed by dihydrofolate reductase / thymidylate synthase: 121988359, 122038701. Alternatively: Tetrahydrofolate + NADP+ <=> Dihydrofolate + NADPH + H+ (R00939, EC 1.5.1.3). Catalysed by dihydrofolate reductase / thymidylate synthase: 121988359, 122038701.

[Reaction sequence 2]
(1) GTP => (8S)-3',8-Cyclo-7,8-dihydroguanosine 5'-triphosphate. GTP + S-Adenosyl-L-methionine + Reduced acceptor <=> (8S)-3',8-Cyclo-7,8-dihydroguanosine 5'-triphosphate + 5'-Deoxyadenosine + L-Methionine + Acceptor (R09394, EC 4.1.99.22). Catalysed by GTP 3',8-cyclase: 122027350, 122028585, 122032251, 122034637.
(2) (8S)-3',8-Cyclo-7,8-dihydroguanosine 5'-triphosphate => Precursor Z. (8S)-3',8-Cyclo-7,8-dihydroguanosine 5'-triphosphate + H2O <=> Precursor Z + Diphosphate (R11372, EC 4.6.1.17). Catalysed by cyclic pyranopterin monophosphate synthase: 121981902, 121985745.
(3) Precursor Z => Molybdopterin. Precursor Z + 2 Thiocarboxy-[sulfur-carrier protein] <=> Molybdopterin + 2 Sulfur-carrier protein (R09395, EC 2.8.1.12). Catalysed by molybdopterin synthase catalytic subunit: 121982127, 122012504, 122014695, 122038154.
(4) Molybdopterin => Adenylated molybdopterin. ATP + Molybdopterin <=> Diphosphate + Adenylated molybdopterin (R09726, EC 2.7.7.75). Catalysed by gephyrin: 122003070, 122007322.
(5) Adenylated molybdopterin => Molybdoenzyme molybdenum cofactor. Adenylated molybdopterin + Molybdate <=> Molybdoenzyme molybdenum cofactor + AMP + H2O (R09735, EC 2.10.1.1). Catalysed by gephyrin: 122003070, 122007322.

[Further reactions]
* GTP => 2,5-Diamino-6-(5-phospho-D-ribosylamino)pyrimidin-4(3H)-one. GTP + 4 H2O <=> Formate + 2,5-Diamino-6-(5-phospho-D-ribosylamino)pyrimidin-4(3H)-one + 2 Orthophosphate (R00425, EC 3.5.4.25). Catalysed by 3,4-dihydroxy 2-butanone 4-phosphate synthase / GTP cyclohydrolase II: 121970686, 121975769, 122000853, 122005144, 122012766, 122015476.
* 7,8-Dihydroneopterin => 7,8-Dihydroxanthopterin. 7,8-Dihydroneopterin + Oxygen <=> 7,8-Dihydroxanthopterin + Formate + Glycolaldehyde (R11037, EC 1.13.11.81). Catalysed by 7,8-dihydroneopterin aldolase/epimerase/oxygenase: 121992192, 122000612, 122004904, 122039019.
* 7,8-Dihydroneopterin <=> 7,8-Dihydromonapterin (R11073, EC 5.1.99.8). Catalysed by 7,8-dihydroneopterin aldolase/epimerase/oxygenase: 121992192, 122000612, 122004904, 122039019.
* Dihydrofolate <=> Folate. Dihydrofolate + NAD+ <=> Folate + NADH + H+ (R02235, EC 1.5.1.3). Catalysed by dihydrofolate reductase / thymidylate synthase: 121988359, 122038701.
* Folate => Tetrahydrofolate. Tetrahydrofolate + 2 NAD+ <=> Folate + 2 NADH + 2 H+ (R00937, EC 1.5.1.3). Catalysed by dihydrofolate reductase / thymidylate synthase: 121988359, 122038701.
* Tetrahydrofolate <=> THF-L-glutamate. ATP + Tetrahydrofolate + L-Glutamate <=> ADP + Orthophosphate + THF-L-glutamate (R00942, EC 6.3.2.17). Catalysed by folylpolyglutamate synthase: 121967392, 122015440, 122020894, 122023607, 122047118, 122052605, 122052607.
* Folate => Tetrahydrofolate. Tetrahydrofolate + 2 NADP+ <=> Folate + 2 NADPH + 2 H+ (R00940, EC 1.5.1.3). Catalysed by dihydrofolate reductase / thymidylate synthase: 121988359, 122038701.
* Dihydrofolate <=> Folate. Dihydrofolate + NADP+ <=> Folate + NADPH + H+ (R02236, EC 1.5.1.3). Catalysed by dihydrofolate reductase / thymidylate synthase: 121988359, 122038701.
* 6-Pyruvoyltetrahydropterin => 6-Lactoyl-5,6,7,8-tetrahydropterin. 6-Lactoyl-5,6,7,8-tetrahydropterin + NADP+ <=> 6-Pyruvoyltetrahydropterin + NADPH + H+ (R04285, EC 1.1.1.184). Catalysed by carbonyl reductase 1: 122000256, 122003844, 122032634, 122034977.
* 4a-Hydroxytetrahydrobiopterin => Dihydrobiopterin. 4a-Hydroxytetrahydrobiopterin <=> Dihydrobiopterin + H2O (R04734, EC 4.2.1.96). Catalysed by 4a-hydroxytetrahydrobiopterin dehydratase: 121975936, 121992362, 122010039, 122014339.
* Sepiapterin => 7,8-Dihydrobiopterin. 7,8-Dihydrobiopterin + NADP+ <=> Sepiapterin + NADPH + H+ (R02975, EC 1.1.1.184). Catalysed by carbonyl reductase 1: 122000256, 122003844, 122032634, 122034977.
* Molybdoenzyme molybdenum cofactor => Thio-molybdenum cofactor. Molybdoenzyme molybdenum cofactor + L-Cysteine + Reduced acceptor + H+ <=> Thio-molybdenum cofactor + L-Alanine + H2O + Acceptor (R11583, EC 2.8.1.9). Catalysed by molybdenum cofactor sulfurtransferase: 121993095, 121997072.
* Chorismate => 4-Amino-4-deoxychorismate. Chorismate + L-Glutamine <=> 4-Amino-4-deoxychorismate + L-Glutamate (R01716, EC 2.6.1.85). Catalysed by para-aminobenzoate synthetase: 122027017, 122029324.
* 4-Amino-4-deoxychorismate => 4-Aminobenzoate. 4-Amino-4-deoxychorismate <=> 4-Aminobenzoate + Pyruvate (R05553, EC 4.1.3.38). Catalysed by 4-amino-4-deoxychorismate lyase: 121986391, 121989401, 121998350, 122038571.
* THF-polyglutamate <=> THF-polyglutamate. ATP + THF-polyglutamate(n) + L-Glutamate <=> ADP + Orthophosphate + THF-polyglutamate(n+1) (R04241, EC 6.3.2.17). Catalysed by folylpolyglutamate synthase: 121967392, 122015440, 122020894, 122023607, 122047118, 122052605, 122052607.
* THF-polyglutamate => Tetrahydrofolate. THF-polyglutamate + (n-1) H2O <=> Tetrahydrofolate + (n-1) L-Glutamate (R04242, EC 3.4.19.9). Catalysed by gamma-glutamyl hydrolase: 122040454, 122044975.

[Compounds on the reference map, across all species]
GTP; Tetrahydrofolate; 5-Phospho-alpha-D-ribose 1-diphosphate; 4-Hydroxybenzoate; Chorismate; Glycolaldehyde; Dihydrobiopterin; Tetrahydrobiopterin; Dihydrofolate; Folate; 4-Aminobenzoate; Sepiapterin; Dihydropteroate; 5,6,7,8-Tetrahydromethanopterin; 6-(Hydroxymethyl)-7,8-dihydropterin; 2,5-Diamino-6-(5-phospho-D-ribosylamino)pyrimidin-4(3H)-one; Pyrimidodiazepine; 7,8-Dihydrobiopterin; THF-polyglutamate; 6-Pyruvoyltetrahydropterin; 6-Lactoyl-5,6,7,8-tetrahydropterin; 6-Hydroxymethyl-7,8-dihydropterin diphosphate; 7,8-Dihydroneopterin; 7,8-Dihydroneopterin 3'-triphosphate; Formamidopyrimidine nucleoside triphosphate; 2,5-Diaminopyrimidine nucleoside triphosphate; Molybdopterin; Dihydroneopterin phosphate; Neopterin; 7,8-Dihydromethanopterin; 2,5-Diamino-6-(5'-triphosphoryl-3',4'-trihydroxy-2'-oxopentyl)-amino-4-oxopyrimidine; Biopterin; THF-L-glutamate; 4-Amino-4-deoxychorismate; 4a-Hydroxytetrahydrobiopterin; 7-Cyano-7-carbaguanine; 7-Aminomethyl-7-carbaguanine; Molybdoenzyme molybdenum cofactor; Precursor Z; Tetrahydrosarcinapterin; Adenylated molybdopterin; Guanylyl molybdenum cofactor; 6-Carboxy-5,6,7,8-tetrahydropterin; 7-Carboxy-7-carbaguanine; L-threo-Tetrahydrobiopterin; 4-(beta-D-Ribofuranosyl)aniline 5'-phosphate; N-[(7,8-Dihydropterin-6-yl)methyl]-4-(beta-D-ribofuranosyl)aniline 5'-phosphate; 7,8-Dihydroneopterin 2'-phosphate; 7,8-Dihydroneopterin 2',3'-cyclic phosphate; 5,6,7,8-Tetrahydromonapterin; 7,8-Dihydromonapterin; 7,8-Dihydroxanthopterin; 7,8-Dihydromonapterin 3'-triphosphate; 4-(beta-D-Ribofuranosyl)phenol 5'-phosphate; (8S)-3',8-Cyclo-7,8-dihydroguanosine 5'-triphosphate; Cytidylyl molybdenum cofactor; Thio-molybdenum cofactor; 6-(1'-Hydroxy-2'-oxopropyl)-tetrahydropterin

The pathway described above: Folate biosynthesis - Zingiber officinale (ginger)
KEGG pathway zof00790
Class: Metabolism > Metabolism of cofactors and vitamins

[Modules complete in this genome]
* Tetrahydrofolate biosynthesis, GTP => THF (M00126)
* Molybdenum cofactor biosynthesis, GTP => molybdenum cofactor (M00880)

[Related pathways]
* Purine metabolism; Phenylalanine, tyrosine and tryptophan biosynthesis; One carbon pool by folate
